# Fer1l6
Organism: Mus musculus (translated from human by orthology)
Evidence: text mining, prediction, high-throughput screens or automatic expansion of pathway diagrams; not curated as such by hand
Identifier: E0CZ42
Protein name: Fer-1-like protein 6

Text-mined or predicted regulation:
Transcription factors without a cited paper, each regulates transcription of Fer1l6: Cebpa, Ctcf, E2f1, Egr1, Fos, Foxa1, Gata2, Gata3, Mitf, Stat1, Tal1, Tfap2c, Tp53, Vdr, Znf263 [PAZAR, DoRothEA confidence D]; Hnf4a [ARACNe-GTEx, PAZAR, DoRothEA confidence D]